# Protein modification > phosphorylation > TKL protein kinase superfamily > G-Lectin protein kinase families > protein kinase (SD-2)

Organism: Allium sativum
Source: MapMan bin assignment (PLAZA 5.0)

Genes assigned to this bin (38):
Asa0G01171, Asa0G01526, Asa0G01626, Asa0G03374, Asa0G03436, Asa0G05382, Asa0G05385, Asa2G01123, Asa2G03967, Asa2G04008, Asa2G04010, Asa2G04092, Asa2G04103, Asa2G04305, Asa2G04936, Asa2G07458, Asa3G01249, Asa3G04441, Asa3G04544, Asa4G01724, Asa4G02562, Asa4G02628, Asa4G03173, Asa5G00180, Asa5G05285,
Asa6G01578, Asa6G01779, Asa6G01988, Asa7G06596, Asa8G00042, Asa8G02699, Asa8G05446, Asa8G05601, Asa8G05977, Asa8G05978, Asa8G05979, Asa8G05990, Asa8G06231

Identifier: 18.4.1.24.2
Parent bin: Protein modification > phosphorylation > TKL protein kinase superfamily > G-Lectin protein kinase families
